# Nicotinate and nicotinamide metabolism - Granulibacter bethesdensis NIH3.1
KEGG pathway gbc00760
Organism: Granulibacter bethesdensis NIH3.1 (Prokaryotes > Bacteria > Alphaproteobacteria > Granulibacter)
The steps and any description are KEGG's general ones. This genome's genes are matched to them by orthology.
Class: Metabolism > Metabolism of cofactors and vitamins

NAD biosynthesis, aspartate => quinolinate => NAD (module M00115, complete in this genome):
1) L-Aspartate => Iminoaspartate. L-Aspartate + Oxygen <=> Iminoaspartate + Hydrogen peroxide (R00481, EC 1.4.3.16). Catalysed by L-aspartate oxidase: GbCGDNIH3_0641.
2) Iminoaspartate => Quinolinate. Quinolinate + 2 H2O + Orthophosphate <=> Iminoaspartate + Glycerone phosphate (R04292, EC 2.5.1.72). Catalysed by quinolinate synthase: GbCGDNIH3_0640.
3) Quinolinate => Nicotinate D-ribonucleotide. Nicotinate D-ribonucleotide + Diphosphate + CO2 <=> Quinolinate + 5-Phospho-alpha-D-ribose 1-diphosphate (R03348, EC 2.4.2.19). Catalysed by nicotinate-nucleotide pyrophosphorylase (carboxylating): GbCGDNIH3_0642.
4) Nicotinate D-ribonucleotide <=> Deamino-NAD+. ATP + Nicotinate D-ribonucleotide <=> Diphosphate + Deamino-NAD+ (R03005, EC 2.7.7.18). Catalysed by nicotinate-nucleotide adenylyltransferase: GbCGDNIH3_1709.
5) Deamino-NAD+ => NAD+. ATP + Deamino-NAD+ + L-Glutamine + H2O <=> AMP + Diphosphate + NAD+ + L-Glutamate (R00257, EC 6.3.5.1). Catalysed by NAD+ synthase (glutamine-hydrolysing): GbCGDNIH3_0287.

Further reactions:
- Succinate semialdehyde => Succinate. Succinate semialdehyde + NAD+ + H2O <=> Succinate + NADH + H+ (R00713, EC 1.2.1.16). Catalysed by succinate-semialdehyde dehydrogenase / glutarate-semialdehyde dehydrogenase: GbCGDNIH3_1537.
- Succinate semialdehyde => Succinate. Succinate semialdehyde + NADP+ + H2O <=> Succinate + NADPH + H+ (R00714, EC 1.2.1.16, 1.2.1.79). Catalysed by succinate-semialdehyde dehydrogenase / glutarate-semialdehyde dehydrogenase: GbCGDNIH3_1537.
- Nicotinate D-ribonucleotide <=> Nicotinate. Nicotinate D-ribonucleotide + Diphosphate + ADP + Orthophosphate <=> Nicotinate + 5-Phospho-alpha-D-ribose 1-diphosphate + ATP + H2O + H+ (R01724, EC 6.3.4.21). Catalysed by nicotinate phosphoribosyltransferase: GbCGDNIH3_1419.
- Deamino-NAD+ => Nicotinate D-ribonucleotide. Deamino-NAD+ + H2O <=> AMP + Nicotinate D-ribonucleotide (R03004, EC 3.6.1.9). Catalysed by nucleoside triphosphate diphosphatase: GbCGDNIH3_1126.
- NAD+ => Nicotinamide D-ribonucleotide. NAD+ + H2O <=> AMP + Nicotinamide D-ribonucleotide (R00103, EC 3.6.1.9). Catalysed by nucleoside triphosphate diphosphatase: GbCGDNIH3_1126.
- Nicotinamide D-ribonucleotide <=> NAD+. ATP + Nicotinamide D-ribonucleotide <=> Diphosphate + NAD+ (R00137, EC 2.7.7.18). Catalysed by nicotinate-nucleotide adenylyltransferase: GbCGDNIH3_1709.
- NAD+ => NADP+. ATP + NAD+ <=> ADP + NADP+ (R00104, EC 2.7.1.23). Catalysed by NAD+ kinase: GbCGDNIH3_0329.
- NAD+ <=> NADP+. NADPH + NAD+ <=> NADP+ + NADH (R00112, EC 1.6.1.1). Catalysed by NAD(P) transhydrogenase: GbCGDNIH3_1246.
- Nicotinamide D-ribonucleotide => Nicotinate D-ribonucleotide. Nicotinamide D-ribonucleotide + H2O <=> Nicotinate D-ribonucleotide + Ammonia (R02322, EC 3.5.1.42). Catalysed by nicotinamide-nucleotide amidase: GbCGDNIH3_1192.

Modules complete in this genome:
- NAD biosynthesis, aspartate => quinolinate => NAD (M00115)
